Organism: Candidatus Methylospira mobilis. Proteins placed by automatic annotation (unreviewed entries).

Member: molybdopterin synthase (EC 2.8.1.12). Genes: F6R98_18345 (A0A5Q0BPX6)
  2 [molybdopterin-synthase sulfur-carrier protein]-C-terminal-Gly-aminoethanethioate + cyclic pyranopterin phosphate + H2O = molybdopterin + 2 [molybdopterin-synthase sulfur-carrier protein]-C-terminal Gly-Gly + 2 H(+) [RHEA:26333]
Member: molybdopterin molybdotransferase (EC 2.10.1.1). Genes: F6R98_03640 (A0A5Q0BD53)
  adenylyl-molybdopterin + molybdate = Mo-molybdopterin + AMP + H(+) [RHEA:35047]
Member: GTP 3',8-cyclase (EC 4.1.99.22). Genes: moaA (F6R98_01675, A0A5Q0BCG6)
  GTP + AH2 + S-adenosyl-L-methionine = (8S)-3',8-cyclo-7,8-dihydroguanosine 5'-triphosphate + 5'-deoxyadenosine + L-methionine + A + H(+) [RHEA:49576]
Member: cyclic pyranopterin monophosphate synthase (EC 4.6.1.17). Genes: moaC (F6R98_21095, A0A5Q0BRX7)
  (8S)-3',8-cyclo-7,8-dihydroguanosine 5'-triphosphate = cyclic pyranopterin phosphate + diphosphate [RHEA:49580]
Other members. Genes: moaB (F6R98_03340, A0A5Q0BE23)

Pathway: molybdopterin biosynthesis (cofactor biosynthesis) in Candidatus Methylospira mobilis.
